Organism: Mus musculus (translated from human by orthology)
Evidence: text mining, prediction, high-throughput screens or automatic expansion of pathway diagrams; not curated as such by hand

Text-mined or predicted regulation:
1. Cdk2 (Cyclin-dependent kinase 2) acts on [this gene product] [NetworKIN; PMID 17570479]
2. Gsk3b (Glycogen synthase kinase-3 beta) acts on [this gene product] [NetworKIN; PMID 17570479]
3. Mapk8 acts on [this gene product] [NetworKIN; PMID 17570479]
4. Transcription factors without a cited paper, each regulates transcription of [this gene product]: Bmal1 [ReMap, DoRothEA confidence D]; Cebpa [HOCOMOCO, PAZAR, DoRothEA confidence C]; Ctcf, E2f1, E2f4, Esr1, Fos, Foxa1, Foxp1, Hnf4a, Mitf, Tfap2c [PAZAR, DoRothEA confidence D]; Ep300 [ENCODE-distal]; Ncoa3 [ARACNe-GTEx, ReMap, DoRothEA confidence C]
5. Phosphorylation at Ser99 by Cdk2 [KEA; PMID 17570479]; Gsk3b [KEA; PMID 17570479]; Mapk8 [KEA; PMID 17570479]

Target: Tlk2
Identifier: O55047
Protein name: Serine/threonine-protein kinase tousled-like 2